Organism: Desulfonema ishimotonii. Proteins placed by automatic annotation (unreviewed entries).

Sub-pathway: 3-deoxy-D-manno-octulosonate from D-ribulose 5-phosphate
Step 2 of 3: 3-deoxy-8-phosphooctulonate synthase (EC 2.5.1.55). Genes: kdsA (DENIS_3603, A0A401G097)
  D-arabinose 5-phosphate + phosphoenolpyruvate + H2O = 3-deoxy-alpha-D-manno-2-octulosonate-8-phosphate + phosphate [RHEA:14053]

Pathway: 3-deoxy-D-manno-octulosonate biosynthesis (carbohydrate biosynthesis) in Desulfonema ishimotonii.
